Organism: Thalassovita gelatinovora. Proteins placed by automatic annotation (unreviewed entries).

Sub-pathway: L-threonine from L-aspartate
Step 1 of 5: aspartate kinase (EC 2.7.2.4). Genes: ask (TG4357_01119, A0A0P1F7W2)
  L-aspartate + ATP = 4-phospho-L-aspartate + ADP [RHEA:23776]
Step 2 of 5: aspartate-semialdehyde dehydrogenase (EC 1.2.1.11). Genes: asd2 (TG4357_01817, A0A0P1FBB0)
  L-aspartate 4-semialdehyde + phosphate + NADP(+) = 4-phospho-L-aspartate + NADPH + H(+) [RHEA:24284]
Step 5 of 5: threonine synthase (EC 4.2.3.1). Genes: thrC (TG4357_01130, A0A0P1FWA5)
  O-phospho-L-homoserine + H2O = L-threonine + phosphate [RHEA:10840]

Not placed at a step:
Other members. Genes: hom (TG4357_01946, A0A0P1FBP0)

Pathway: L-threonine biosynthesis (amino-acid biosynthesis) in Thalassovita gelatinovora.
